EMBL GEMs Riemerella columbina DSM 16469: Arginine and proline metabolism
Organism: Riemerella columbina DSM 16469
17 reactions and 13 genes.
The model file names no subsystems; reactions are grouped by the subsystem or pathway that their identifiers have in BiGG, VMH, KEGG or MetaCyc, so a group may be only a fragment of its pathway.

reaction | equation | compartment | EC | gene rule | PMID
4-aminobutyrate transaminase | 4-Aminobutanoate + 2-Oxoglutarate → L-Glutamate + Succinic semialdehyde | cytosol | 2.6.1.19 | WP_018676007.1 or WP_018676800.1 | -
Acetylornithine transaminase | N2-Acetyl-L-ornithine + 2-Oxoglutarate ⇌ N-Acetyl-L-glutamate 5-semialdehyde + L-Glutamate | cytosol | 2.6.1.11 | WP_018675912.1 | -
N-acetyl-g-glutamyl-phosphate reductase | N-Acetyl-L-glutamate 5-semialdehyde + NADP+ + Phosphate ⇌ N-Acetyl-L-glutamyl 5-phosphate + H+ + NADPH | cytosol | 1.2.1.38 | - | -
Succinate-semialdehyde dehydrogenase (NAD) | H2O + NAD+ + Succinic semialdehyde → 2 H+ + NADH + Succinate | cytosol | 1.2.1.24 | WP_018675859.1 or WP_018676264.1 | -
Succinate-semialdehyde dehydrogenase (NADP) | H2O + NADP+ + Succinic semialdehyde → 2 H+ + NADPH + Succinate | cytosol | 1.2.1.79 | WP_018675859.1 | -
Acetylglutamate kinase | N-Acetyl-L-glutamate + ATP → N-Acetyl-L-glutamyl 5-phosphate + ADP | cytosol | 2.7.2.8 | - | -
Adenosylmethionine decarboxylase | S-Adenosyl-L-methionine + H+ → S-Adenosylmethioninamine + CO2 | cytosol | 4.1.1.50 | - | -
Spermidine synthase | S-Adenosylmethioninamine + Putrescine → 5-Methylthioadenosine + H+ + Spermidine | cytosol | 2.5.1.16 | - | -
Methylthioadenosine nucleosidase | 5-Methylthioadenosine + H2O → 5-Methylthio-D-ribose + Adenine | cytosol | 3.2.2.9 | WP_018675701.1 | -
Aminopeptidase (pro-gly) | H2O + L-Prolinylglycine → Glycine + L-Proline | cytosol | - | WP_018675905.1 | -
Proline dehydrogenase | FAD + L-Proline → 1-Pyrroline-5-carboxylate + FADH2 + H+ | cytosol | 1.5.99.8 | WP_018676392.1 | -
1-pyrroline-5-carboxylate dehydrogenase | 1-Pyrroline-5-carboxylate + 2 H2O + NAD+ → L-Glutamate + H+ + NADH | cytosol | 1.5.1.12 | WP_018676392.1 or WP_018676564.1 | -
Arginine decarboxylase | L-Arginine + H+ → Agmatine + CO2 | cytosol | 4.1.1.19 | WP_018676055.1 | -
Agmatinase | Agmatine + H2O → Putrescine + Urea | cytosol | 3.5.3.11 | WP_018676054.1 | -
Putrescine Transaminase | 2-Oxoglutarate + Putrescine → 4-Aminobutanal + L-Glutamate | cytosol | 2.6.1.82 | WP_018675912.1 | -
Carbamoyl-phosphate synthase (glutamine-hydrolysing) | 2 ATP + L-Glutamine + H2O + Bicarbonate → 2 ADP + Carbamoyl phosphate + L-Glutamate + 2 H+ + Phosphate | cytosol | 6.3.5.5 | WP_018676151.1 and WP_018676153.1 | -
Ornithine transaminase | 2-Oxoglutarate + Ornithine → L-Glutamate + L-Glutamate 5-semialdehyde | cytosol | 2.6.1.13 | WP_018675912.1 | -

Genes: WP_018676007.1, WP_018676800.1, WP_018675912.1, WP_018676054.1, WP_018675905.1, WP_018676055.1, WP_018676151.1, WP_018676153.1, WP_018675701.1, WP_018676392.1, WP_018676564.1, WP_018675859.1, WP_018676264.1